Organism: Halomonas ventosae. Proteins placed by automatic annotation (unreviewed entries).

Member: molybdopterin synthase (EC 2.8.1.12). Genes: BCL64_11437 (A0A2T0VGF1), DFO68_101269 (A0A4R6I6I2)
  2 [molybdopterin-synthase sulfur-carrier protein]-C-terminal-Gly-aminoethanethioate + cyclic pyranopterin phosphate + H2O = molybdopterin + 2 [molybdopterin-synthase sulfur-carrier protein]-C-terminal Gly-Gly + 2 H(+) [RHEA:26333]
Member: molybdopterin molybdotransferase (EC 2.10.1.1). Genes: BCL64_11439 (A0A2T0VGB6), BCL64_110107 (A0A2T0VL80), BCL64_102131 (A0A2T0VRB9), DFO68_10328 (A0A4R6HZD6), DFO68_101267 (A0A4R6I5V9)
  adenylyl-molybdopterin + molybdate = Mo-molybdopterin + AMP + H(+) [RHEA:35047]
Member: GTP 3',8-cyclase (EC 4.1.99.22). Genes: moaA (BCL64_11436, A0A2T0VGB8), moaA (DFO68_101270, A0A4V3C243)
  GTP + AH2 + S-adenosyl-L-methionine = (8S)-3',8-cyclo-7,8-dihydroguanosine 5'-triphosphate + 5'-deoxyadenosine + L-methionine + A + H(+) [RHEA:49576]
Member: cyclic pyranopterin monophosphate synthase (EC 4.6.1.17). Genes: moaC (BCL64_11438, A0A2T0VGB1), moaC (DFO68_101268, A0A4R6I5Y9)
  (8S)-3',8-cyclo-7,8-dihydroguanosine 5'-triphosphate = cyclic pyranopterin phosphate + diphosphate [RHEA:49580]
Other members. Genes: BCL64_110108 (A0A2T0VLA7), BCL64_102132 (A0A2T0VR87), DFO68_10329 (A0A4R6HY78)

Pathway: molybdopterin biosynthesis (cofactor biosynthesis) in Halomonas ventosae.
